A KEGG organism pathway
Organism: Pseudobdellovibrio exovorus (Prokaryotes > Bacteria > Bdellovibrionota > Pseudobdellovibrio)
Genes are placed on KEGG's reference pathway by orthology. The organism may not use every step.
Only part of this genome's gene assignments is listed here.

Reactions:
  Acetyl-CoA => Malonyl-CoA. ATP + Acetyl-CoA + HCO3- <=> ADP + Orthophosphate + Malonyl-CoA (R00742, EC 6.4.1.2). Catalysed by acetyl-CoA carboxylase, biotin carboxylase subunit: A11Q_2562.
  Succinate <=> Fumarate. Quinone + Succinate <=> Hydroquinone + Fumarate (R02164, EC 1.3.5.1). Catalysed by succinate dehydrogenase flavoprotein subunit: A11Q_20; succinate dehydrogenase iron-sulfur subunit: A11Q_21; succinate dehydrogenase cytochrome b subunit: A11Q_19.
  Fumarate <=> (S)-Malate. (S)-Malate <=> Fumarate + H2O (R01082, EC 4.2.1.2). Catalysed by fumarate hydratase, class II: A11Q_1625.
  Acetoacetyl-CoA => Acetyl-CoA. 2 Acetyl-CoA <=> CoA + Acetoacetyl-CoA (R00238, EC 2.3.1.9). Catalysed by acetyl-CoA C-acetyltransferase: A11Q_1274, A11Q_2327.
  Pyruvate => Phosphoenolpyruvate. ATP + Pyruvate + Orthophosphate <=> AMP + Phosphoenolpyruvate + Diphosphate (R00206, EC 2.7.9.1). Catalysed by pyruvate, orthophosphate dikinase: A11Q_895.
  Phosphoenolpyruvate => Oxaloacetate. Orthophosphate + Oxaloacetate <=> H2O + Phosphoenolpyruvate + CO2 (R00345, EC 4.1.1.31). Catalysed by phosphoenolpyruvate carboxylase: A11Q_1230.
  Oxaloacetate => (S)-Malate. (S)-Malate + NAD+ <=> Oxaloacetate + NADH + H+ (R00342, EC 1.1.1.37). Catalysed by malate dehydrogenase: A11Q_2510.
  Succinate => Succinyl-CoA. ATP + Succinate + CoA <=> ADP + Orthophosphate + Succinyl-CoA (R00405, EC 6.2.1.5). Catalysed by succinyl-CoA synthetase alpha subunit: A11Q_2512; succinyl-CoA synthetase beta subunit: A11Q_2511.
  2-Oxoglutarate => Isocitrate. Isocitrate + NADP+ <=> 2-Oxoglutarate + CO2 + NADPH + H+ (R00267, EC 1.1.1.42). Catalysed by isocitrate dehydrogenase: A11Q_474.
  10-Formyltetrahydrofolate => 5,10-Methenyltetrahydrofolate. 5,10-Methenyltetrahydrofolate + H2O <=> 10-Formyltetrahydrofolate + H+ (R01655, EC 3.5.4.9). Catalysed by methylenetetrahydrofolate dehydrogenase (NADP+) / methenyltetrahydrofolate cyclohydrolase: A11Q_632.
  5,10-Methenyltetrahydrofolate => 5,10-Methylenetetrahydrofolate. 5,10-Methylenetetrahydrofolate + NADP+ <=> 5,10-Methenyltetrahydrofolate + NADPH (R01220, EC 1.5.1.5). Catalysed by methylenetetrahydrofolate dehydrogenase (NADP+) / methenyltetrahydrofolate cyclohydrolase: A11Q_632.
  Acetate => Acetyl-CoA. ATP + Acetate + CoA <=> AMP + Diphosphate + Acetyl-CoA (R00235, EC 6.2.1.1). Catalysed by acetyl-CoA synthetase: A11Q_1634.

This pathway is Carbon fixation pathways in prokaryotes - Pseudobdellovibrio exovorus.
KEGG pathway bex00720
Class: Metabolism > Energy metabolism
